7,8-dihydroneopterin triphosphate biosynthesis in Vreelandella glaciei

Class: Cofactor biosynthesis. Proteins placed by automatic annotation (unreviewed entries).

Sub-pathway: 7,8-dihydroneopterin triphosphate from GTP
Step 1 of 1: GTP cyclohydrolase I (EC 3.5.4.16). Genes: folE (HZS80_03625, A0A7Z0LQR8), folE2 (HZS80_21925, A0A7Z0LXK5)
  GTP + H2O = 7,8-dihydroneopterin 3'-triphosphate + formate + H(+) [RHEA:17473]
